Organism: Setaria italica
Source: MapMan bin assignment (PLAZA 5.0)

Genes assigned to this bin (1):
- Seita.5G430000

MapMan bin: RNA biosynthesis > RNA polymerase II-dependent transcription > transcription co-activation > SAGA complex > DUB histone deubiquitinating module > component SUS1/ENY2
Identifier: 15.3.4.3.2.3
Parent bin: RNA biosynthesis > RNA polymerase II-dependent transcription > transcription co-activation > SAGA complex > DUB histone deubiquitinating module
